Biosynthesis of various antibiotics - Helicobacter cinaedi PAGU611
KEGG pathway hcp00998
Organism: Helicobacter cinaedi PAGU611 (Prokaryotes > Bacteria > Campylobacterota > Helicobacter)
Genes are placed on KEGG's reference pathway by orthology. The organism may not use every step.
Class: Metabolism > Biosynthesis of other secondary metabolites

## Reactions
Anthraniloyl-CoA => 2-Methylquinolin-4-ol. Anthraniloyl-CoA + 2 Malonyl-CoA <=> 2-Methylquinolin-4-ol + 3 CO2 + 3 CoA (R12049, EC 2.3.1.-). Catalysed by acyl carrier protein: HCN_0434, HCN_0957, HCN_1143.
Phosphoenolpyruvate <=> 3-Phosphonopyruvate (R00661, EC 5.4.2.9). Catalysed by phosphoenolpyruvate phosphomutase / 2-hydroxyethylphosphonate cytidylyltransferase: HCN_1062.
2-Hydroxyethylphosphonate => Cytidine 5'-{[hydroxy(2-hydroxyethyl)phosphonoyl]phosphate}. 2-Hydroxyethylphosphonate + CTP <=> Cytidine 5'-{[hydroxy(2-hydroxyethyl)phosphonoyl]phosphate} + Diphosphate (R12498, EC 2.7.7.104). Catalysed by phosphoenolpyruvate phosphomutase / 2-hydroxyethylphosphonate cytidylyltransferase: HCN_1062.
